Organism: Brassica oleracea var. oleracea
Source: Boleracea_oleraceaCyc enzyme list, placed on PMN pathways by enzyme name (computationally predicted pathway/genome database)

Reactions in order:
1. a very-long-chain fatty acyl-CoA + NADPH + H+ => a very-long-chain fatty aldehyde + coenzyme A + NADP+ (EC 1.2.1)
   no enzyme is linked to this step in the database
2. a very-long-chain fatty aldehyde => an alkane + carbon monoxide (EC 4.1.99.5)
   enzyme: fatty aldehyde decarbonylase, encoded by Bo3g031920, Bo4g187150, Bo4g187140, Bo3g019110, Bo4g030270, Bo3g019100, Bo4g187160, Bo3g031900, Bo9g133540, Bo2g029050, Bo8g118320, Bo9g055650, Bo3g031910
3. an alkane => a secondary alcohol
   enzyme: midchain alkane hydroxylase, encoded by Bo3g151230, Bo4g137530, Bo3g151220, Bo3g151200, Bo7g119150, Bo4g137560, Bo3g151170, Bo9g053230, Bo3g151210, Bo3g023200, Bo3g151150, Bo1g023890, Bo8g028960, Bo8g032500, Bo9g053220, Bo1g002560, Bo2g083910, Bo9g053180, Bo3g151290, Bo9g053340, Bo9g053170, Bo9g053290, Bo9g053360, Bo7g119160, Bo7g119180, Bo7g119140, Bo8g101450, Bo8g100570, Bo9g053350, Bo7g119170, Bo9g053260, Bo7g085730, Bo9g053270, Bo3g151260, Bo8g100580, Bo3g151180
4. a secondary alcohol + an oxidized electron carrier => a ketone + a reduced two electron carrier (EC 1.1.99)
   no enzyme is linked to this step in the database
5. a very-long-chain fatty acyl-CoA + 2 NADPH + 2 H+ => a very-long-chain fatty alcohol + 2 NADP+ + coenzyme A (EC 1.2.1)
   no enzyme is linked to this step in the database
6. a very-long-chain fatty alcohol + a long-chain fatty acyl-CoA => a wax ester + coenzyme A (EC 2.3.1.75)
   no enzyme is linked to this step in the database

Genes (49): Bo3g031920, Bo4g187150, Bo4g187140, Bo3g019110, Bo4g030270, Bo3g019100, Bo4g187160, Bo3g031900, Bo9g133540, Bo2g029050, Bo8g118320, Bo9g055650, Bo3g031910, Bo3g151230, Bo4g137530, Bo3g151220, Bo3g151200, Bo7g119150, Bo4g137560, Bo3g151170, Bo9g053230, Bo3g151210, Bo3g023200, Bo3g151150, Bo1g023890, Bo8g028960, Bo8g032500, Bo9g053220, Bo1g002560, Bo2g083910, Bo9g053180, Bo3g151290, Bo9g053340, Bo9g053170, Bo9g053290, Bo9g053360, Bo7g119160, Bo7g119180, Bo7g119140, Bo8g101450, Bo8g100570, Bo9g053350, Bo7g119170, Bo9g053260, Bo7g085730, Bo9g053270, Bo3g151260, Bo8g100580, Bo3g151180

The pathway described above is: cuticular wax biosynthesis

Identifier: PWY-282
Pathway class: Epidermal Structures; Fatty Acid and Lipid Biosynthesis
Linked pathways: a very-long-chain fatty acyl-CoA -> very long chain fatty acid biosynthesis I
Evidence in the reference record: experimental
References: PMID 10330468, 16980563, 18621978, 17905869

Summary (from the reference record of this pathway):
Above-ground epidermal surfaces of vascular plants are covered by a lipophilic layer known as the cuticle. Plant cuticles are composed of cutin (cutin biosynthesis) and cuticular wax. The major components of cuticular wax are very long chain fatty acids (chain length is greater than 18 carbon) and very long chain fatty acid derived aldehydes, alkanes, secondary alcohols, ketones, primary alcohols, and wax esters. The composition of cuticular wax varies among species and even within species in different tissues and at different developmental stages.
